MapMan bin: Lipid metabolism > glycerolipid biosynthesis > phosphatidylglycerol
Species: Amborella trichopoda
Database: MapMan bin assignment (PLAZA 5.0)
Identifier: 5.2.7
Parent bin: Lipid metabolism > glycerolipid biosynthesis
Child terms with annotated genes: Lipid metabolism > glycerolipid biosynthesis > phosphatidylglycerol > CDP-diacylglycerol synthase (2); Lipid metabolism > glycerolipid biosynthesis > phosphatidylglycerol > phosphatidylglycerophosphate synthase (PGPS) (1); Lipid metabolism > glycerolipid biosynthesis > phosphatidylglycerol > phosphatidylglycerophosphate phosphatase (PGPP) (1); Lipid metabolism > glycerolipid biosynthesis > phosphatidylglycerol > phosphatidylglycerophosphate phosphatase (PTPMT) (1)

Lipid metabolism > glycerolipid biosynthesis > phosphatidylglycerol > CDP-diacylglycerol synthase (2):
ATR0807G181, ATR0001G010

Lipid metabolism > glycerolipid biosynthesis > phosphatidylglycerol > phosphatidylglycerophosphate synthase (PGPS) (1):
- ATR0594G053

Lipid metabolism > glycerolipid biosynthesis > phosphatidylglycerol > phosphatidylglycerophosphate phosphatase (PGPP) (1):
ATR0763G116

Lipid metabolism > glycerolipid biosynthesis > phosphatidylglycerol > phosphatidylglycerophosphate phosphatase (PTPMT) (1):
- ATR0705G038
